# nephronophthisis 18

Organism: Mus musculus
Source: Rat Genome Database disease ontology annotations
Evidence codes: ISO sequence orthology

A nephronophthisis that has material basis in homozygous or compound heterozygous mutation in the CEP83 gene on chromosome 12q22.

Genes annotated directly (1):
- Cep83 (centrosomal protein 83): ISO from OMIM; ISO from ClinVar PMID:16199547

Identifier: DOID:0111125
Synonyms: CEP83-RELATED CONDITION; NPHP18
Parent terms: is a nephronophthisis
